Trehalose biosynthesis in Streptomyces niveus

Class: Glycan biosynthesis. Proteins placed by automatic annotation (unreviewed entries).

Member: trehalose-phosphatase (EC 3.1.3.12). Genes: BBN63_18975 (A0A1U9QUR5)
  alpha,alpha-trehalose 6-phosphate + H2O = alpha,alpha-trehalose + phosphate [RHEA:23420]
Other members. Genes: BBN63_06460 (A0A1U9QPE1)
